Cell cycle organisation > mitosis and meiosis > sister chromatid separation > cohesin establishment
Triticum dicoccoides, MapMan bin assignment (PLAZA 5.0)

Identifier: 13.3.4.3
Parent bin: Cell cycle organisation > mitosis and meiosis > sister chromatid separation
Child terms with annotated genes: Cell cycle organisation > mitosis and meiosis > sister chromatid separation > cohesin establishment > cohesin cofactor (WAPL) (2); Cell cycle organisation > mitosis and meiosis > sister chromatid separation > cohesin establishment > cohesin cofactor (PDS5) (8); Cell cycle organisation > mitosis and meiosis > sister chromatid separation > cohesin establishment > N-acetyltransferase cohesin cofactor (CTF7) (2)

Cell cycle organisation > mitosis and meiosis > sister chromatid separation > cohesin establishment > cohesin cofactor (WAPL) (2):
- LOC119270648 (wings apart-like protein 1)
- LOC119334688 (wings apart-like protein 1)

Cell cycle organisation > mitosis and meiosis > sister chromatid separation > cohesin establishment > cohesin cofactor (PDS5) (8):
TRIDC7BG017990, TRIDC6BG040720, LOC119355638, TRIDC3AG054640, TRIDC2BG055000, TRIDC7AG027260, TRIDC3BG061220, LOC119317093

Cell cycle organisation > mitosis and meiosis > sister chromatid separation > cohesin establishment > N-acetyltransferase cohesin cofactor (CTF7) (2):
- LOC119355627 (protein CHROMOSOME TRANSMISSION FIDELITY 7-like)
- LOC119364790 (protein CHROMOSOME TRANSMISSION FIDELITY 7-like)
